A KEGG organism pathway
Organism: Sorex fumeus (smoky shrew) (Eukaryotes > Animals > Mammals > Eulipotyphla)
Derived from the reference map by orthology, which does not show that the pathway is active here.

[Reaction sequence 1]
1. Lactosylceramide => Lc3Cer. UDP-N-acetyl-D-glucosamine + Lactosylceramide <=> UDP + Lc3Cer (R05971, EC 2.4.1.206). Catalysed by beta-1,3-N-acetylglucosaminyltransferase 5: B3GNT5 (130030633).
2. Lc3Cer => Lc4Cer. UDP-D-galactose + Lc3Cer <=> UDP + Lc4Cer (R06006, EC 2.4.1.86). Catalysed by beta-1,3-galactosyltransferase 5: B3GALT5 (130028685); beta-1,3-galactosyltransferase 1: B3GALT1 (130019729); beta-1,3-galactosyltransferase 2: B3GALT2 (130020003).

[Further reactions]
- Lc3Cer => Paragloboside. UDP-D-galactose + Lc3Cer <=> UDP + Paragloboside (R05977, EC 2.4.1.275, 2.4.1.-). Catalysed by beta-1,4-galactosyltransferase 1: B4GALT1 (130026393); beta-1,4-galactosyltransferase 2: B4GALT2 (130039105); beta-1,4-galactosyltransferase 3: B4GALT3 (130045072); beta-1,4-galactosyltransferase 4: B4GALT4 (130018579).
- Lc4Cer => 3'-isoLM1. CMP-N-acetylneuraminate + Lc4Cer <=> CMP + 3'-isoLM1 (R06153, EC 2.4.3.6). Catalysed by N-acetyllactosaminide alpha-2,3-sialyltransferase (sialyltransferase 6): ST3GAL3 (130039045); beta-galactoside alpha-2,3-sialyltransferase (sialyltransferase 4C): ST3GAL4 (130016976).
- Lc4Cer => IV2Fuc-Lc4Cer. GDP-L-fucose + Lc4Cer <=> GDP + IV2Fuc-Lc4Cer (R06156, EC 2.4.1.69). Catalysed by galactoside 2-L-fucosyltransferase 1/2: FUT1 (130043318).
- Lc4Cer => (Gal)3 (Glc)1 (GlcNAc)1 (Cer)1. UDP-D-galactose + Lc4Cer <=> UDP + G00038 (R06169, EC 2.4.1.87). Catalysed by N-acetyllactosaminide 3-alpha-galactosyltransferase: GGTA1 (130045768).
- (Gal)3 (Glc)1 (GlcNAc)1 (Cer)1 => Type IB glycolipid. GDP-L-fucose + G00038 <=> GDP + Type IB glycolipid (R06170, EC 2.4.1.69). Catalysed by galactoside 2-L-fucosyltransferase 1/2: FUT1.
- Paragloboside => nLc5Cer. UDP-N-acetyl-D-glucosamine + Paragloboside <=> UDP + nLc5Cer (R05975, EC 2.4.1.149). Catalysed by N-acetyllactosaminide beta-1,3-N-acetylglucosaminyltransferase: B3GNT2 (130031929); beta-1,3-N-acetylglucosaminyltransferase 3: B3GNT3 (130028945).
- nLc5Cer => nLc6Cer. UDP-D-galactose + nLc5Cer <=> UDP + nLc6Cer (R06033, EC 2.4.1.-). Catalysed by beta-1,4-galactosyltransferase 1: B4GALT1; beta-1,4-galactosyltransferase 3: B4GALT3; beta-1,4-galactosyltransferase 4: B4GALT4.
- nLc6Cer => nLc7Cer. UDP-N-acetyl-D-glucosamine + nLc6Cer <=> UDP + nLc7Cer (R05974, EC 2.4.1.149). Catalysed by N-acetyllactosaminide beta-1,3-N-acetylglucosaminyltransferase: B3GNT2; beta-1,3-N-acetylglucosaminyltransferase 3: B3GNT3.
- nLc6Cer => VI2Fuc-nLc6. GDP-L-fucose + nLc6Cer <=> GDP + VI2Fuc-nLc6 (R06035, EC 2.4.1.69). Catalysed by galactoside 2-L-fucosyltransferase 1/2: FUT1.
- VI2Fuc-nLc6 => (Gal)3 (Glc)1 (GlcNAc)2 (LFuc)2 (Cer)1. GDP-L-fucose + VI2Fuc-nLc6 <=> GDP + G00081 (R06076, EC 2.4.1.152). Catalysed by 4-galactosyl-N-acetylglucosaminide 3-alpha-L-fucosyltransferase: FUT9 (130033467).
- (Gal)3 (Glc)1 (GlcNAc)2 (LFuc)2 (Cer)1 => Trifucosyl Lewis y. GDP-L-fucose + G00081 <=> GDP + Trifucosyl Lewis y (R06227, EC 2.4.1.152). Catalysed by 4-galactosyl-N-acetylglucosaminide 3-alpha-L-fucosyltransferase: FUT9.
- nLc6Cer => VI3NeuAc-nLc6Cer. CMP-N-acetylneuraminate + nLc6Cer <=> CMP + VI3NeuAc-nLc6Cer (R06037, EC 2.4.3.6). Catalysed by N-acetyllactosaminide alpha-2,3-sialyltransferase (sialyltransferase 10): ST3GAL6 (130045775).
- nLc6Cer => V3Fuc-nLc6Cer. GDP-L-fucose + nLc6Cer <=> GDP + V3Fuc-nLc6Cer (R06038, EC 2.4.1.152). Catalysed by 4-galactosyl-N-acetylglucosaminide 3-alpha-L-fucosyltransferase: FUT9.
- V3Fuc-nLc6Cer => V3Fuc,III3Fuc-nLc6Cer. GDP-L-fucose + V3Fuc-nLc6Cer <=> GDP + V3Fuc,III3Fuc-nLc6Cer (R06221, EC 2.4.1.152). Catalysed by 4-galactosyl-N-acetylglucosaminide 3-alpha-L-fucosyltransferase: FUT9.
- nLc6Cer => (Gal)3 (Glc)1 (GlcNAc)3 (Cer)1. UDP-N-acetyl-D-glucosamine + nLc6Cer <=> UDP + G00077 (R06189, EC 2.4.1.150). Catalysed by N-acetyllactosaminide beta-1,6-N-acetylglucosaminyltransferase: GCNT2 (130017775).
- nLc6Cer => III3Fuc-nLc6Cer. GDP-L-fucose + nLc6Cer <=> GDP + III3Fuc-nLc6Cer (R06230, EC 2.4.1.152). Catalysed by 4-galactosyl-N-acetylglucosaminide 3-alpha-L-fucosyltransferase: FUT9.
- Paragloboside => IV3Gala-nLc4-Cer. UDP-D-galactose + Paragloboside <=> UDP + IV3Gala-nLc4-Cer (R05978, EC 2.4.1.87). Catalysed by N-acetyllactosaminide 3-alpha-galactosyltransferase: GGTA1.
- IV3Gala-nLc4-Cer => Type II B antigen. GDP-L-fucose + IV3Gala-nLc4-Cer <=> GDP + Type II B antigen (R06027, EC 2.4.1.-). Catalysed by galactoside 2-L-fucosyltransferase 1/2: FUT1.
- Paragloboside => IV2Fuc-nLc4Cer. GDP-L-fucose + Paragloboside <=> GDP + IV2Fuc-nLc4Cer (R06024, EC 2.4.1.69). Catalysed by galactoside 2-L-fucosyltransferase 1/2: FUT1.
- IV2Fuc-nLc4Cer => III3,IV2Fuc-nLc4Cer. GDP-L-fucose + IV2Fuc-nLc4Cer <=> GDP + III3,IV2Fuc-nLc4Cer (R06095, EC 2.4.1.152). Catalysed by 4-galactosyl-N-acetylglucosaminide 3-alpha-L-fucosyltransferase: FUT9.
- Paragloboside => III3Fuc-nLc4Cer. GDP-L-fucose + Paragloboside <=> GDP + III3Fuc-nLc4Cer (R06025, EC 2.4.1.152). Catalysed by 4-galactosyl-N-acetylglucosaminide 3-alpha-L-fucosyltransferase: FUT9.
- Paragloboside => Sialyl-3-paragloboside. CMP-N-acetylneuraminate + Paragloboside <=> CMP + Sialyl-3-paragloboside (R06026, EC 2.4.3.6). Catalysed by N-acetyllactosaminide alpha-2,3-sialyltransferase (sialyltransferase 10): ST3GAL6.
- Sialyl-3-paragloboside => 3',8'-LD1. CMP-N-acetylneuraminate + Sialyl-3-paragloboside <=> CMP + 3',8'-LD1 (R06032, EC 2.4.3.8). Catalysed by alpha-N-acetylneuraminate alpha-2,8-sialyltransferase (sialyltransferase 8A): ST8SIA1 (130042408).
- Sialyl-3-paragloboside => IV3NeuAc,III3Fuc-nLc4Cer. GDP-L-fucose + Sialyl-3-paragloboside <=> GDP + IV3NeuAc,III3Fuc-nLc4Cer (R06075, EC 2.4.1.-). Catalysed by galactoside alpha-1,3-fucosyltransferase 7: FUT7 (130040689).
- Paragloboside => IV4Gala-nLc4-Cer. UDP-D-galactose + Paragloboside <=> UDP + IV4Gala-nLc4-Cer (R11375, EC 2.4.1.228). Catalysed by lactosylceramide 4-alpha-galactosyltransferase: A4GALT (130044838).
- Paragloboside => PX2. UDP-N-acetyl-D-galactosamine + Paragloboside <=> UDP + PX2 (R11378, EC 2.4.1.79). Catalysed by galactosylgalactosylglucosylceramide beta-D-acetylgalactosaminyltransferase: B3GALNT1 (130030544).
- Gal-TypeIIA glycolipid => Type IIIH glycolipid. GDP-L-fucose + Gal-TypeIIA glycolipid <=> GDP + Type IIIH glycolipid (R06031, EC 2.4.1.69). Catalysed by galactoside 2-L-fucosyltransferase 1/2: FUT1.
- nLc8Cer => (Gal)4 (Glc)1 (GlcNAc)3 (LFuc)1 (Cer)1. GDP-L-fucose + nLc8Cer <=> GDP + G00084 (R06039, EC 2.4.1.152). Catalysed by 4-galactosyl-N-acetylglucosaminide 3-alpha-L-fucosyltransferase: FUT9.
- (Gal)4 (Glc)1 (GlcNAc)3 (LFuc)1 (Cer)1 => (Gal)4 (Glc)1 (GlcNAc)3 (LFuc)2 (Cer)1. GDP-L-fucose + G00084 <=> GDP + G00085 (R06222, EC 2.4.1.152). Catalysed by 4-galactosyl-N-acetylglucosaminide 3-alpha-L-fucosyltransferase: FUT9.
- (Gal)4 (Glc)1 (GlcNAc)3 (LFuc)2 (Cer)1 => (Gal)4 (Glc)1 (GlcNAc)3 (LFuc)3 (Cer)1. GDP-L-fucose + G00085 <=> GDP + G00086 (R06224, EC 2.4.1.152). Catalysed by 4-galactosyl-N-acetylglucosaminide 3-alpha-L-fucosyltransferase: FUT9.
- (Gal)4 (GalNAc)1 (Glc)1 (GlcNAc)2 (LFuc)1 (Cer)1 => (Gal)4 (GalNAc)1 (Glc)1 (GlcNAc)2 (LFuc)2 (Cer)1. GDP-L-fucose + G00073 <=> GDP + G00074 (R06041, EC 2.4.1.69). Catalysed by galactoside 2-L-fucosyltransferase 1/2: FUT1.
- GDP-L-fucose + iso-nLc8Cer <=> GDP + Monofucosyllactoisooctaosylceramide (R06085, EC 2.4.1.69). Catalysed by galactoside 2-L-fucosyltransferase 1/2: FUT1.
- GDP-L-fucose + Monofucosyllactoisooctaosylceramide <=> GDP + G00079 (R06086, EC 2.4.1.69). Catalysed by galactoside 2-L-fucosyltransferase 1/2: FUT1.
- GDP-L-fucose + iso-nLc8Cer <=> GDP + Monofucosyllactoisooctaosylceramide (R06089, EC 2.4.1.69). Catalysed by galactoside 2-L-fucosyltransferase 1/2: FUT1.
- GDP-L-fucose + Monofucosyllactoisooctaosylceramide <=> GDP + G00079 (R06090, EC 2.4.1.69). Catalysed by galactoside 2-L-fucosyltransferase 1/2: FUT1.

The pathway described above: Glycosphingolipid biosynthesis - lacto and neolacto series - Sorex fumeus (smoky shrew)
KEGG pathway sfum00601
Class: Metabolism > Glycan biosynthesis and metabolism

[Modules complete in this genome]
- Glycosphingolipid biosynthesis, lacto-series, LacCer => Lc4Cer (M00070)
- Glycosphingolipid biosynthesis, neolacto-series, LacCer => nLc4Cer (M00071)
